A KEGG organism pathway
Organism: Nitrosococcus watsonii (Prokaryotes > Bacteria > other Gammaproteobacteria > Nitrosococcus)
Derived from the reference map by orthology, which does not show that the pathway is active here.

Genes:
Nwat_2206: flagellar hook-basal body complex subunit FliE [K02408]
Nwat_2205: flagellar M-ring protein FliF [K02409]
Nwat_2204: flagellar motor switch protein FliG [K02410]
Nwat_2203: Flagellar assembly protein FliH/Type III secretion system HrpE [K02411]
Nwat_2202: flagellar protein export ATPase FliI [K02412; EC 7.4.2.8]
Nwat_2201: flagellar export protein FliJ [K02413]
Nwat_2200: flagellar hook-length control protein [K02414]
Nwat_0919: flagellar basal body-associated protein FliL [K02415]
Nwat_0920: flagellar motor switch protein FliM [K02416]
Nwat_0921: flagellar motor switch protein FliN [K02417]
Nwat_0922: flagellar biosynthetic protein FliO [K02418]
Nwat_0923: flagellar biosynthetic protein FliP [K02419]
Nwat_0924: flagellar biosynthetic protein FliQ [K02420]
Nwat_0925: flagellar biosynthetic protein FliR [K02421]
Nwat_0927: flagellar biosynthesis protein FlhA [K02400]
Nwat_0926: flagellar biosynthetic protein FlhB [K02401]
Nwat_0433: flagella basal body P-ring formation protein FlgA [K02386]
Nwat_2224: flagellar basal-body rod protein FlgB [K02387]
Nwat_2223: flagellar basal-body rod protein FlgC [K02388]
Nwat_2222: flagellar hook capping protein [K02389]
Nwat_2221: fagellar hook-basal body protein [K02390]
Nwat_2220: flagellar basal-body rod protein FlgF [K02391]
Nwat_2219: flagellar basal-body rod protein FlgG [K02392]
Nwat_2218: flagellar L-ring protein [K02393]
Nwat_2217: flagellar P-ring protein [K02394]
Nwat_2216: flagellar rod assembly protein/muramidase FlgJ [K02395]
Nwat_2215: flagellar hook-associated protein FlgK [K02396]
Nwat_2214: flagellar hook-associated protein 3 [K02397]
Nwat_2213: flagellin domain protein [K02406]
Nwat_2211: flagellar hook-associated 2 domain protein [K02407]
Nwat_2210: flagellar protein FliS [K02422]
Nwat_2209: conserved hypothetical protein [K02423]
Nwat_2275: MotA/TolQ/ExbB proton channel [K02556]
Nwat_2274: OmpA/MotB domain protein [K02557]
Nwat_0432: anti-sigma-28 factor, FlgM [K02398]
Nwat_0431: FlgN family protein [K02399]
Nwat_0043: RNA polymerase, sigma 70 subunit, RpoD [K03086]
Nwat_1034: RNA polymerase, sigma 70 subunit, RpoD [K03086]
Nwat_2208: sigma54 specific transcriptional regulator, Fis family [K10941]
Nwat_0295: RNA polymerase, sigma 54 subunit, RpoN [K03092]
Nwat_2207: two component, sigma54 specific, transcriptional regulator, Fis family [K10943]
Nwat_0930: RNA polymerase, sigma 28 subunit, FliA/WhiG subfamily [K02405]

This pathway is Flagellar assembly - Nitrosococcus watsonii.
KEGG pathway nwa02040
Class: Cellular Processes > Cell motility
